A KEGG organism pathway
Organism: Huiozyma naganishii (Eukaryotes > Fungi > Ascomycetes > Saccharomycetes)
Genes are placed on KEGG's reference pathway by orthology. The organism may not use every step.

Interactions and regulation (reference wiring, genes placed by orthology):
KNAG0H02760 inhibits KNAG0F02140.
KNAG0F02140 activates KNAG0E03290.
KNAG0E03290 activates KNAG0M02500.
KNAG0M02500 dissociates from KNAG0A03220.
KNAG0A03220 activates KNAG0C02490 and the complex of KNAG0A06750/KNAG0B05350 + KNAG0K02370.
KNAG0C02490 binds KNAG0D05020.
KNAG0D05020 activates KNAG0A04510.
KNAG0A04510 activates the complex of KNAG0A06750/KNAG0B05350 + KNAG0K02370 and KNAG0F00470.
KNAG0F01490/KNAG0H03710 inhibits KNAG0E03290 by phosphorylation.
KNAG0D02180 inhibits KNAG0E03290 by ubiquitination.
KNAG0D05260 inhibits KNAG0M02500.
KNAG0B04150/KNAG0C04810 inhibits KNAG0A04510.
KNAG0A03720 binds KNAG0A04510, the complex of KNAG0A06750/KNAG0B05350 + KNAG0K02370 and KNAG0D05020.
KNAG0A06750/KNAG0B05350 activates KNAG0B05880 by phosphorylation.
KNAG0B05880 activates KNAG0C03830 by phosphorylation.
KNAG0C03830 activates KNAG0D03980/KNAG0G01430 by phosphorylation.
KNAG0D03980/KNAG0G01430 activates KNAG0F00470, KNAG0B04450/KNAG0C05340 and KNAG0C02490 by phosphorylation.
KNAG0C02490 inhibits KNAG0A03900.
KNAG0B04450/KNAG0C05340 binds KNAG0H00480.
KNAG0B04450/KNAG0C05340 induces expression of KNAG0C00560.
KNAG0A03240/KNAG0J01410/KNAG0L01690 inhibits KNAG0D03980/KNAG0G01430 by dephosphorylation.
KNAG0I01800 inhibits KNAG0D03980/KNAG0G01430 by dephosphorylation.
KNAG0C06060/KNAG0K00680 activates KNAG0C04310 by phosphorylation.
KNAG0C04310 activates KNAG0B01780 by phosphorylation.
KNAG0B01780 activates KNAG0A03060 by phosphorylation.
KNAG0A03060 activates KNAG0M01450 by phosphorylation.
KNAG0M01450 activates KNAG0A01830 by phosphorylation.
KNAG0M01450 activates KNAG0C01700 and the complex of KNAG0B02250 + KNAG0C00650.
KNAG0M01450 indirectly inhibits KNAG0M02300.
KNAG0M02300 activates the complex of KNAG0A03900 + KNAG0A07680/KNAG0B00970 by dephosphorylation.
KNAG0C01700 induces expression of KNAG0B05680/KNAG0D03920/KNAG0E01270.
KNAG0A01830 induces expression of KNAG0B05680/KNAG0D03920/KNAG0E01270.
KNAG0A03240/KNAG0J01410/KNAG0L01690 inhibits KNAG0M01450 by dephosphorylation.
KNAG0I01800 inhibits KNAG0M01450 by dephosphorylation.
KNAG0K00610/KNAG0L00910 activates KNAG0D04230.
KNAG0D04230 activates KNAG0D05300.
KNAG0D05300 activates KNAG0C04310 and the complex of KNAG0L02250 + KNAG0F00470.
KNAG0B05490/KNAG0D03840 activates KNAG0D04230.
KNAG0B06480 activates KNAG0D05300.
KNAG0G01710 inhibits KNAG0D05300.
KNAG0I03010 activates KNAG0A03060 and KNAG0M01450.
KNAG0C00650 induces expression of KNAG0B05680/KNAG0D03920/KNAG0E01270.
KNAG0D03590 activates KNAG0A04510.
KNAG0A04510 activates the complex of KNAG0K02370 + KNAG0A06750/KNAG0B05350.
The complex of KNAG0K02370 + KNAG0A06750/KNAG0B05350 activates KNAG0B05880 by phosphorylation.
KNAG0B05880 activates KNAG0J02660 by phosphorylation.
KNAG0J02660 activates KNAG0G02300 by phosphorylation.
KNAG0G02300 activates KNAG0F01810, KNAG0H00550/KNAG0M02310 and KNAG0L00130 by phosphorylation.
KNAG0G02300 inhibits KNAG0F01370 and the complex of KNAG0A06540 + KNAG0B01260 by phosphorylation.
KNAG0H00550/KNAG0M02310 binds KNAG0H00480.
KNAG0H00550/KNAG0M02310 induces expression of KNAG0A04000.
KNAG0F01810 induces expression of KNAG0K01170/KNAG0K01706.
KNAG0L00130 inhibits the complex of KNAG0A03900 + KNAG0A07690/KNAG0B00960.
KNAG0F01370 activates KNAG0H00610.
KNAG0F01370 inhibits and induces expression of KNAG0D00120/KNAG0H03850.
KNAG0H00610 inhibits and induces expression of KNAG0D00120/KNAG0H03850.
The complex of KNAG0A06540 + KNAG0B01260 inhibits KNAG0C02250.
KNAG0C02250 inhibits the complex of KNAG0A03900 + KNAG0A07680/KNAG0B00970 by phosphorylation.
KNAG0D03590 indirectly activates KNAG0C03390.
KNAG0C03390 activates KNAG0A04510.
KNAG0C03390 binds KNAG0B05880 and KNAG0J02660.
KNAG0B05140 activates KNAG0D00390/KNAG0I02830 by phosphorylation.
KNAG0D00390/KNAG0I02830 activates KNAG0J02660 by phosphorylation.
KNAG0K01520 inhibits KNAG0G02300 by dephosphorylation.
KNAG0A03240/KNAG0J01410/KNAG0L01690 inhibits KNAG0G02300 by dephosphorylation.
KNAG0E03220 group (KNAG0E03220, KNAG0G02410, KNAG0I00900, KNAG0I00910, KNAG0I01200) activates KNAG0D03590.
KNAG0D03590 activates KNAG0C03390.
KNAG0D03590 binds KNAG0A04510.
KNAG0C03390 activates KNAG0D05020.
KNAG0A04510 activates KNAG0A06750/KNAG0B05350 and KNAG0G01940/KNAG0H03040.
KNAG0G01940/KNAG0H03040 activates KNAG0A06750/KNAG0B05350.
KNAG0B04450/KNAG0C05340 binds KNAG0H00990/KNAG0J02360.

Genes:
KNAG0K01170 (KNAG_0K01170): hypothetical protein [K00006; EC 1.1.1.8]
KNAG0K01706 (KNAG_0K01706): hypothetical protein [K00006; EC 1.1.1.8]
KNAG0B05680 (KNAG_0B05680): hypothetical protein [K00706; EC 2.4.1.34]
KNAG0D03920 (KNAG_0D03920): hypothetical protein [K00706; EC 2.4.1.34]
KNAG0E01270 (KNAG_0E01270): hypothetical protein [K00706; EC 2.4.1.34]
KNAG0I02930 (KNAG_0I02930): hypothetical protein [K00888; EC 2.7.1.67]
KNAG0A02560 (KNAG_0A02560): hypothetical protein [K00889; EC 2.7.1.68]
KNAG0A04540 (KNAG_0A04540): hypothetical protein [K00889; EC 2.7.1.68]
KNAG0H02760 (KNAG_0H02760): hypothetical protein [K01383; EC 3.4.23.35]
KNAG0F01490 (KNAG_0F01490): hypothetical protein [K02218; EC 2.7.11.1]
KNAG0H03710 (KNAG_0H03710): hypothetical protein [K02218; EC 2.7.11.1]
KNAG0A06540 (KNAG_0A06540): serine/threonine-protein kinase HSL1, negative regulator of Swe1 kinase [K02515; EC 2.7.11.-]
KNAG0B01260 (KNAG_0B01260): hypothetical protein [K02516; EC 2.1.1.320]
KNAG0M02300 (KNAG_0M02300): hypothetical protein [K02555; EC 3.1.3.48]
KNAG0C04310 (KNAG_0C04310): hypothetical protein [K02677; EC 2.7.11.13]
KNAG0L00130 (KNAG_0L00130): substrate and inhibitor of the cyclin-dependent protein kinase CDC28 [K03085]
KNAG0C02250 (KNAG_0C02250): hypothetical protein [K03114; EC 2.7.11.1]
KNAG0A04000 (KNAG_0A04000): hypothetical protein [K03781; EC 1.11.1.6]
KNAG0D03980 (KNAG_0D03980): hypothetical protein [K04371; EC 2.7.11.24]
KNAG0G01430 (KNAG_0G01430): hypothetical protein [K04371; EC 2.7.11.24]
KNAG0A04510 (KNAG_0A04510): hypothetical protein [K04393]
KNAG0A06750 (KNAG_0A06750): hypothetical protein [K04409; EC 2.7.11.1]
KNAG0B05350 (KNAG_0B05350): hypothetical protein [K04409; EC 2.7.11.1]
KNAG0G02300 (KNAG_0G02300): hypothetical protein [K04441; EC 2.7.11.24]
KNAG0M01450 (KNAG_0M01450): hypothetical protein [K04464; EC 2.7.11.24]
KNAG0D05300 (KNAG_0D05300): hypothetical protein [K04513]
KNAG0A03220 (KNAG_0A03220): guanine nucleotide-binding protein G(I)/G(S)/G(T) subunit beta-1 [K04536]
KNAG0A03900 (KNAG_0A03900): hypothetical protein [K04563; EC 2.7.11.22]
KNAG0E03220 (KNAG_0E03220): hypothetical protein [K06009; EC 3.4.23.41]
KNAG0G02410 (KNAG_0G02410): hypothetical protein [K06009; EC 3.4.23.41]
KNAG0I00900 (KNAG_0I00900): hypothetical protein [K06009; EC 3.4.23.41]
KNAG0I00910 (KNAG_0I00910): hypothetical protein [K06009; EC 3.4.23.41]
KNAG0I01200 (KNAG_0I01200): hypothetical protein [K06009; EC 3.4.23.41]
KNAG0C06060 (KNAG_0C06060): hypothetical protein [K06276; EC 2.7.11.1]
KNAG0K00680 (KNAG_0K00680): hypothetical protein [K06276; EC 2.7.11.1]
KNAG0G01940 (KNAG_0G01940): 14-3-3 protein epsilon [K06630]
KNAG0H03040 (KNAG_0H03040): 14-3-3 protein epsilon [K06630]
KNAG0C00650 (KNAG_0C00650): regulatory protein SWI6 [K06648]
KNAG0B02250 (KNAG_0B02250): regulatory protein SWI4 [K06649]
KNAG0A07690 (KNAG_0A07690): S-phase entry cyclin 5/6 [K06651]
KNAG0B00960 (KNAG_0B00960): S-phase entry cyclin 5/6 [K06651]
KNAG0C02490 (KNAG_0C02490): cyclin-dependent kinase inhibitor FAR1 [K06652]
KNAG0H00610 (KNAG_0H00610): general transcriptional corepressor CYC8 [K06665]
KNAG0A03060 (KNAG_0A03060): hypothetical protein [K08294; EC 2.7.12.2]
KNAG0F01370 (KNAG_0F01370): ATF/CREB family transcription factor [K09051]
KNAG0A01830 (KNAG_0A01830): transcription factor RLM1 [K09265]
KNAG0H00990 (KNAG_0H00990): transcriptional enhancer factor [K09448]
KNAG0J02360 (KNAG_0J02360): transcriptional enhancer factor [K09448]
KNAG0H00550 (KNAG_0H00550): hypothetical protein [K09468]
KNAG0M02310 (KNAG_0M02310): hypothetical protein [K09468]
KNAG0D02180 (KNAG_0D02180): hypothetical protein [K10591; EC 2.3.2.26]
KNAG0E03290 (KNAG_0E03290): pheromone alpha factor receptor [K11213]
KNAG0B04450 (KNAG_0B04450): transcription factor STE12 [K11215]
KNAG0C05340 (KNAG_0C05340): transcription factor STE12 [K11215]
KNAG0C03830 (KNAG_0C03830): hypothetical protein [K11226; EC 2.7.12.2]
KNAG0J02660 (KNAG_0J02660): hypothetical protein [K11227; EC 2.7.12.2]
KNAG0B05880 (KNAG_0B05880): hypothetical protein [K11228; EC 2.7.11.25]
KNAG0B01780 (KNAG_0B01780): hypothetical protein [K11229; EC 2.7.11.25]
KNAG0D00390 (KNAG_0D00390): hypothetical protein [K11230; EC 2.7.11.25]
KNAG0I02830 (KNAG_0I02830): hypothetical protein [K11230; EC 2.7.11.25]
KNAG0L02110 (KNAG_0L02110): hypothetical protein [K11231; EC 2.7.13.3]
KNAG0B05140 (KNAG_0B05140): osomolarity two-component system, response regulator SSK1 [K11233]
KNAG0F02140 (KNAG_0F02140): mating pheromone alpha-factor [K11234]
KNAG0D05020 (KNAG_0D05020): cell division control protein 24 [K11236]
KNAG0A03720 (KNAG_0A03720): bud emergence protein 1 [K11237]
KNAG0F00470 (KNAG_0F00470): hypothetical protein [K11238]
KNAG0I01800 (KNAG_0I01800): hypothetical protein [K11240; EC 3.1.3.48]
KNAG0C00560 (KNAG_0C00560): nuclear fusion protein [K11243]
KNAG0K00610 (KNAG_0K00610): cell wall integrity and stress response component [K11244]
KNAG0L00910 (KNAG_0L00910): cell wall integrity and stress response component [K11244]
KNAG0B05490 (KNAG_0B05490): mating pheromone-induced death protein 2 [K11245]
KNAG0D03840 (KNAG_0D03840): mating pheromone-induced death protein 2 [K11245]
KNAG0C03390 (KNAG_0C03390): SHO1 osmosensor [K11246]
KNAG0H00480 (KNAG_0H00480): pheromone receptor transcription factor [K12412]
KNAG0C01700 (KNAG_0C01700): RNA polymerase II-associated factor 1 [K15174]
KNAG0D00120 (KNAG_0D00120): hypothetical protein [K17741; EC 1.1.1.283]
KNAG0H03850 (KNAG_0H03850): hypothetical protein [K17741; EC 1.1.1.283]
KNAG0L02250 (KNAG_0L02250): hypothetical protein [K17971]
KNAG0K01520 (KNAG_0K01520): hypothetical protein [K19704; EC 3.1.3.16]
KNAG0A03240 (KNAG_0A03240): hypothetical protein [K19806; EC 3.1.3.48]
KNAG0J01410 (KNAG_0J01410): hypothetical protein [K19806; EC 3.1.3.48]
KNAG0L01690 (KNAG_0L01690): hypothetical protein [K19806; EC 3.1.3.48]
KNAG0F01810 (KNAG_0F01810): high-osmolarity-induced transcription protein 1 [K19815]
KNAG0K02370 (KNAG_0K02370): hypothetical protein [K19833; EC 2.7.11.1]
KNAG0D05260 (KNAG_0D05260): GTPase-activating protein SST2 [K19838]
KNAG0B04150 (KNAG_0B04150): Rho-type GTPase-activating protein 1/2 [K19839]
KNAG0C04810 (KNAG_0C04810): Rho-type GTPase-activating protein 1/2 [K19839]
KNAG0D04230 (KNAG_0D04230): RHO1 GDP-GTP exchange protein 1/2 [K19842]
KNAG0B06480 (KNAG_0B06480): Rho1 guanine nucleotide exchange factor TUS1 [K19843]
KNAG0G01710 (KNAG_0G01710): GTPase-activating protein BEM2 [K19844]
KNAG0I03010 (KNAG_0I03010): protein SPA2 [K19846]
KNAG0D03590 (KNAG_0D03590): signaling mucin MSB2 [K19849]
KNAG0A07320 (KNAG_0A07320): protein OPY2 [K19850]
KNAG0M02500 (KNAG_0M02500): guanine nucleotide-binding protein alpha-1 subunit [K19860]
KNAG0A07680 (KNAG_0A07680): G2/mitotic-specific cyclin 2 [K23469]
KNAG0B00970 (KNAG_0B00970): G2/mitotic-specific cyclin 2 [K23469]

The pathway described above: MAPK signaling pathway - yeast - Huiozyma naganishii
KEGG pathway kng04011
Class: Environmental Information Processing > Signal transduction
